CMP-3-deoxy-D-manno-octulosonate biosynthesis in Thiocapsa rosea

Class: Nucleotide-sugar biosynthesis. Proteins placed by automatic annotation (unreviewed entries).

Sub-pathway: CMP-3-deoxy-D-manno-octulosonate from 3-deoxy-D-manno-octulosonate and CTP
Step 1 of 1: 3-deoxy-manno-octulosonate cytidylyltransferase (EC 2.7.7.38). Genes: kdsB (BDD21_0265, A0A495V312)
  3-deoxy-alpha-D-manno-oct-2-ulosonate + CTP = CMP-3-deoxy-beta-D-manno-octulosonate + diphosphate [RHEA:23448]
